Threonine and Lysine Metabolism in Lactobacillus spicheri DSM 15429
Subsystem of EMBL GEMs Lactobacillus spicheri DSM 15429, a genome-scale metabolic model of Lactobacillus spicheri DSM 15429. It holds 4 reactions and 5 genes.
The model file names no subsystems; reactions are grouped by the subsystem or pathway that their identifiers have in BiGG, VMH, KEGG or MetaCyc, so a group may be only a fragment of its pathway.

- L-Allo-threonine + NADP+ <-> L-2-Amino-3-oxobutanoate + H+ + NADPH in the cytosol. L-allo-threonine dehydrogenase (EC 1.1.1.381), encoded by WP_045806468.1 or WP_045808466.1.
- H2O + N-Succinyl-LL-2,6-diaminoheptanedioate -> LL-2,6-Diaminoheptanedioate + Succinate in the cytosol. Succinyl-diaminopimelate desuccinylase (EC 3.5.1.18), encoded by WP_045806446.1 or WP_056962617.1 or WP_056965444.1.
- 2-Oxoglutarate + N-Succinyl-LL-2,6-diaminoheptanedioate <-> L-Glutamate + N-Succinyl-2-L-amino-6-oxoheptanedioate in the cytosol. Succinyldiaminopimelate transaminase (EC 2.6.1.17), no gene assigned.
- H2O + Succinyl-CoA + 2,3,4,5-Tetrahydrodipicolinate -> CoA + N-Succinyl-2-L-amino-6-oxoheptanedioate in the cytosol. Tetrahydrodipicolinate succinylase (EC 2.3.1.117), no gene assigned.